pAo_NRRL_5592 (panAsp-GEM): Drain reactions (Acids)
Organism: Aspergillus oryzae
16 reactions.

Boundary reactions, cytoplasm, leaves the system: (S)-malate; citrate; fumarate; isocitrate; itaconate; oxalate; succinate; acetate; formate; D-galactonate; D-galacturonate; D-gluconate; (R)-lactate; (S)-lactate; tartrate; propionate.